Protein glycosylation in Corynebacterium kroppenstedtii DSM 44385

Class: Protein modification. Proteins placed by automatic annotation (unreviewed entries).

Other members. Genes: ckrop_0513 (C4LHI1)
